A KEGG organism pathway
Organism: Sphingobium amiense (Prokaryotes > Bacteria > Alphaproteobacteria > Sphingobium)
Genes are placed on KEGG's reference pathway by orthology. The organism may not use every step.

Reaction sequence 1:
1. Pimeloyl-[acyl-carrier protein] => 8-Amino-7-oxononanoate. Pimeloyl-[acyl-carrier protein] + L-Alanine <=> 8-Amino-7-oxononanoate + Acyl-carrier protein + CO2 (R10124, EC 2.3.1.47). Catalysed by 8-amino-7-oxononanoate synthase: SAMIE_1026250.
2. New starting compound: Pimeloyl-CoA => 8-Amino-7-oxononanoate. Pimeloyl-CoA + L-Alanine <=> 8-Amino-7-oxononanoate + CoA + CO2 (R03210, EC 2.3.1.47). Catalysed by 8-amino-7-oxononanoate synthase: SAMIE_1026250.
3. 8-Amino-7-oxononanoate => 7,8-Diaminononanoate. S-Adenosyl-L-methionine + 8-Amino-7-oxononanoate <=> S-Adenosyl-4-methylthio-2-oxobutanoate + 7,8-Diaminononanoate (R03231, EC 2.6.1.62). Catalysed by adenosylmethionine---8-amino-7-oxononanoate aminotransferase: SAMIE_1026290.
4. 7,8-Diaminononanoate => Dethiobiotin. ATP + 7,8-Diaminononanoate + CO2 <=> ADP + Orthophosphate + Dethiobiotin (R03182, EC 6.3.3.3). Catalysed by dethiobiotin synthetase: SAMIE_1026260.
5. Dethiobiotin => Biotin. Dethiobiotin + Sulfur donor + 2 S-Adenosyl-L-methionine + 2 e- + 2 H+ <=> Biotin + 2 L-Methionine + 2 5'-Deoxyadenosine (R01078, EC 2.8.1.6). Catalysed by biotin synthase: SAMIE_1012660.

Reaction sequence 2 (genes listed for only part of it):
1. Malonyl-[acyl-carrier protein] => Malonyl-[acp] methyl ester. S-Adenosyl-L-methionine + Malonyl-[acyl-carrier protein] <=> S-Adenosyl-L-homocysteine + Malonyl-[acp] methyl ester (R09543, EC 2.1.1.197). Catalysed by malonyl-CoA O-methyltransferase: SAMIE_1009720.
2. Malonyl-[acp] methyl ester => 3-Ketoglutaryl-[acp] methyl ester. Malonyl-[acp] methyl ester + Malonyl-[acyl-carrier protein] <=> 3-Ketoglutaryl-[acp] methyl ester + CO2 + Acyl-carrier protein (R10115, EC 2.3.1.179). Catalysed by 3-oxoacyl-[acyl-carrier-protein] synthase II: SAMIE_1004390.
3. 3-Ketoglutaryl-[acp] methyl ester => 3-Hydroxyglutaryl-[acp] methyl ester. 3-Ketoglutaryl-[acp] methyl ester + NADPH + H+ <=> 3-Hydroxyglutaryl-[acp] methyl ester + NADP+ (R10116, EC 1.1.1.100). Catalysed by 3-oxoacyl-[acyl-carrier protein] reductase: SAMIE_1004370, SAMIE_1004500, SAMIE_1017100, SAMIE_1018970, SAMIE_1031520.
4. 3-Hydroxyglutaryl-[acp] methyl ester => Enoylglutaryl-[acp] methyl ester. 3-Hydroxyglutaryl-[acp] methyl ester <=> Enoylglutaryl-[acp] methyl ester + H2O (R10117, EC 4.2.1.59). Catalysed by 3-hydroxyacyl-[acyl-carrier-protein] dehydratase: SAMIE_1009610.
5. Enoylglutaryl-[acp] methyl ester => Glutaryl-[acp] methyl ester. Enoylglutaryl-[acp] methyl ester + NADPH + H+ <=> Glutaryl-[acp] methyl ester + NADP+ (R10118, EC 1.3.1.10). Catalysed by enoyl-[acyl-carrier protein] reductase I: SAMIE_1001360, SAMIE_1035790, SAMIE_3001030.
6. Glutaryl-[acp] methyl ester => 3-Ketopimeloyl-[acp] methyl ester. Glutaryl-[acp] methyl ester + Malonyl-[acyl-carrier protein] <=> 3-Ketopimeloyl-[acp] methyl ester + CO2 + Acyl-carrier protein (R10119, EC 2.3.1.179). Catalysed by 3-oxoacyl-[acyl-carrier-protein] synthase II: SAMIE_1004390.
7. 3-Ketopimeloyl-[acp] methyl ester => 3-Hydroxypimeloyl-[acp] methyl ester. 3-Ketopimeloyl-[acp] methyl ester + NADPH + H+ <=> 3-Hydroxypimeloyl-[acp] methyl ester + NADP+ (R10120, EC 1.1.1.100). Catalysed by 3-oxoacyl-[acyl-carrier protein] reductase: SAMIE_1004370, SAMIE_1004500, SAMIE_1017100, SAMIE_1018970, SAMIE_1031520.
8. 3-Hydroxypimeloyl-[acp] methyl ester => Enoylpimeloyl-[acp] methyl ester. 3-Hydroxypimeloyl-[acp] methyl ester <=> Enoylpimeloyl-[acp] methyl ester + H2O (R10121, EC 4.2.1.59). Catalysed by 3-hydroxyacyl-[acyl-carrier-protein] dehydratase: SAMIE_1009610.
9. Enoylpimeloyl-[acp] methyl ester => Pimeloyl-[acyl-carrier protein] methyl ester. Enoylpimeloyl-[acp] methyl ester + NADPH + H+ <=> Pimeloyl-[acyl-carrier protein] methyl ester + NADP+ (R10122, EC 1.3.1.10). Catalysed by enoyl-[acyl-carrier protein] reductase I: SAMIE_1001360, SAMIE_1035790, SAMIE_3001030.
10. Pimeloyl-[acyl-carrier protein] methyl ester => Pimeloyl-[acyl-carrier protein]. Reaction R09725. No gene is listed for this step.

Further reactions:
* 8-Amino-7-(carboxyamino)nonanoate => Dethiobiotin. 8-Amino-7-(carboxyamino)nonanoate + ATP <=> Dethiobiotin + ADP + Orthophosphate (R12934, EC 6.3.3.3). Catalysed by dethiobiotin synthetase: SAMIE_1026260.
* Biotin => Biotinyl-5'-AMP. ATP + Biotin <=> Diphosphate + Biotinyl-5'-AMP (R01074, EC 6.3.4.15). Catalysed by BirA family transcriptional regulator, biotin operon repressor / biotin---[acetyl-CoA-carboxylase] ligase: SAMIE_1013980.
* Biotinyl-5'-AMP => Holo-[carboxylase]. Biotinyl-5'-AMP + Apo-[carboxylase] <=> AMP + Holo-[carboxylase] (R05145, EC 6.3.4.15). Catalysed by BirA family transcriptional regulator, biotin operon repressor / biotin---[acetyl-CoA-carboxylase] ligase: SAMIE_1013980.

Other genes on the map:
* SAMIE_1019810: aminotransferase class V-fold PLP-dependent enzyme [K00654; EC 2.3.1.50]

Name of this pathway: Biotin metabolism - Sphingobium amiense
KEGG pathway sami00780
Class: Metabolism > Metabolism of cofactors and vitamins

Modules complete in this genome:
* Biotin biosynthesis, pimeloyl-ACP/CoA => biotin (M00123)
